One subsystem of Dekkera_bruxellensis (Yeast-Species-GEMs, originalModels), a genome-scale metabolic model of Brettanomyces bruxellensis: 15 reactions and 18 genes.

1. 4-aminobutyrate transaminase, EC 2.6.1.19
   2-oxoglutarate + gamma-aminobutyrate -> L-glutamate + succinic semialdehyde  (cytoplasm)
   Genes: UGA1 [Dekkera_bruxellensis@Seq_1469]

2. acetyl-CoA synthetase, EC 6.2.1.1
   acetate + ATP + CoA -> acetyl-CoA + AMP + diphosphate  (cytoplasm)
   Genes: ACS1 [A0A3F2Y0X7_DEKBR] or ACS2 [YLR153C]

3. acetyl-CoA C-acetyltransferase, EC 2.3.1.9
   2 acetyl-CoA <-> acetoacetyl-CoA + CoA  (cytoplasm)
   Genes: ERG10 [A0A3F2Y8B3_DEKBR]

4. acetyl-CoA carboxylase, reaction, EC 6.3.4.14
   acetyl-CoA + ATP + bicarbonate -> ADP + H+ + malonyl-CoA + phosphate  (cytoplasm)
   Genes: BPL1 [A0A3F2Y9Z9_DEKBR] and ACC1 [A0A3F2Y206_DEKBR]

5. acetyl-CoA synthetase, EC 6.2.1.1
   acetate + ATP + CoA -> acetyl-CoA + AMP + diphosphate  (mitochondrion)
   Genes: ACS1 [A0A3F2Y0X7_DEKBR]

6. acetyl-CoA C-acetyltransferase, EC 2.3.1.9
   2 acetyl-CoA <-> acetoacetyl-CoA + CoA  (mitochondrion)
   Genes: ERG10 [A0A3F2Y8B3_DEKBR]

7. acetyl-Coa carboxylase, EC 6.3.4.14, 6.4.1.2
   acetyl-CoA + ATP + bicarbonate -> ADP + H+ + malonyl-CoA + phosphate  (mitochondrion)
   Genes: HFA1 [YMR207C]

8. acetyl-CoA synthetase nuclear, EC 6.2.1.1
   acetate + ATP + CoA -> acetyl-CoA + AMP + diphosphate  (nucleus)
   Genes: ACS2 [YLR153C]

9. itaconate-CoA ligase (ADP-forming), EC 6.2.1.5
   ATP + CoA + itaconate <-> ADP + itaconyl-CoA + phosphate  (mitochondrion)
   Genes: LSC2 [A0A3F2Y948_DEKBR] and LSC1 [A0A3F2Y5A0_DEKBR]

10. L-lactaldehyde:NADP+ 1-oxidoreductase, EC 1.1.1.-, 1.1.1.21, 1.1.1.265, 1.1.1.283
   H+ + methylglyoxal + NADPH -> (S)-lactaldehyde + NADP(+)  (cytoplasm)
   Genes: GRE3 [A0A3F2XX01_DEKBR] or GRE2 [YOL151W]

11. pyruvate dehydrogenase, EC 1.2.4.1, 1.8.1.4, 2.3.1.12
   CoA + NAD + pyruvate -> acetyl-CoA + CO2 + NADH  (mitochondrion)
   Genes: PDB1 [A0A3F2Y5M0_DEKBR] and PDA1 [A0A3F2YAC7_DEKBR] and LPD1 [A0A3F2Y993_DEKBR] and PDX1 [A0A3F2XY33_DEKBR] and LAT1 [A0A3F2Y1T9_DEKBR]

12. glycine-cleavage complex (lipoamide), EC 1.2.4.2, 1.4.4.2, 1.8.1.4, 2.1.2.10, 2.3.1.61
   dihydrolipoamide + NAD -> H+ + lipoamide + NADH  (mitochondrion)
   Genes: KGD2 [A0A3F2XZK2_DEKBR] and LPD1 [A0A3F2Y993_DEKBR] and KGD1 [A0A3F2Y5R0_DEKBR]

13. oxoglutarate dehydrogenase (lipoamide), EC 1.2.4.2, 1.8.1.4, 2.3.1.61
   2-oxoglutarate + H+ + lipoamide -> CO2 + S(8)-succinyldihydrolipoamide  (mitochondrion)
   Genes: KGD2 [A0A3F2XZK2_DEKBR] and LPD1 [A0A3F2Y993_DEKBR] and KGD1 [A0A3F2Y5R0_DEKBR]

14. oxoglutarate dehydrogenase (dihydrolipoamide S-succinyltransferase), EC 1.2.4.2, 1.8.1.4, 2.3.1.61
   CoA + S(8)-succinyldihydrolipoamide -> dihydrolipoamide + succinyl-CoA  (mitochondrion)
   Genes: KGD2 [A0A3F2XZK2_DEKBR] and LPD1 [A0A3F2Y993_DEKBR] and KGD1 [A0A3F2Y5R0_DEKBR]

15. succinate-CoA ligase (ADP-forming), EC 6.2.1.5
   ADP + phosphate + succinyl-CoA -> ATP + CoA + succinate  (mitochondrion)
   Genes: LSC2 [A0A3F2Y948_DEKBR] and LSC1 [A0A3F2Y5A0_DEKBR]

Subsystem: Propanoate metabolism